TRNA-queuosine biosynthesis in Paeniglutamicibacter cryotolerans

Class: tRNA modification. Proteins placed by automatic annotation (unreviewed entries).

Member: tRNA-guanosine(34) preQ1 transglycosylase (EC 2.4.2.29). Genes: tgt (E9229_001460, A0A839QGH6)
  7-aminomethyl-7-carbaguanine + guanosine(34) in tRNA = 7-aminomethyl-7-carbaguanosine(34) in tRNA + guanine [RHEA:24104]
